Biotin biosynthesis in Catellatospora citrea

Class: Cofactor biosynthesis. Proteins placed by automatic annotation (unreviewed entries).

Sub-pathway: 7,8-diaminononanoate from 8-amino-7-oxononanoate (SAM route)
Step 1 of 1: adenosylmethionine--8-amino-7-oxononanoate transaminase (EC 2.6.1.62). Genes: bioA (Cci01nite_49410, A0A8J3KHD0)
  (8S)-8-amino-7-oxononanoate + S-adenosyl-L-methionine = S-adenosyl-4-methylsulfanyl-2-oxobutanoate + (7R,8S)-7,8-diammoniononanoate [RHEA:16861]

Sub-pathway: biotin from 7,8-diaminononanoate
Step 1 of 2: dethiobiotin synthase (EC 6.3.3.3). Genes: bioD (Cci01nite_29640, A0A8J3NYX8)
  (7R,8S)-7,8-diammoniononanoate + CO2 + ATP = (4R,5S)-dethiobiotin + ADP + phosphate + 3 H(+) [RHEA:15805]
Step 2 of 2: biotin synthase (EC 2.8.1.6). Genes: bioB (Cci01nite_29660, A0A8J3NZ21)
  (4R,5S)-dethiobiotin + (sulfur carrier)-SH + 2 reduced [2Fe-2S]-[ferredoxin] + 2 S-adenosyl-L-methionine = (sulfur carrier)-H + biotin + 2 5'-deoxyadenosine + 2 L-methionine + 2 oxidized [2Fe-2S]-[ferredoxin] [RHEA:22060]
